Pyridoxine 5'-phosphate biosynthesis in Aeromicrobium choanae

Class: Cofactor biosynthesis. Proteins placed by automatic annotation (unreviewed entries).

Sub-pathway: pyridoxine 5'-phosphate from D-erythrose 4-phosphate
Step 3 of 5: phosphoserine transaminase (EC 2.6.1.52). Genes: serC (SAMN06295964_1994, A0A1T4Z222)
  4-(phosphooxy)-L-threonine + 2-oxoglutarate = (R)-3-hydroxy-2-oxo-4-phosphooxybutanoate + L-glutamate [RHEA:16573]
  O-phospho-L-serine + 2-oxoglutarate = 3-phosphooxypyruvate + L-glutamate [RHEA:14329]
